One subsystem of EMBL GEMs Catelliglobosispora koreensis DSM 44566, a genome-scale metabolic model of Catelliglobosispora koreensis DSM 44566: 10 reactions and 14 genes.
The model file names no subsystems; reactions are grouped by the subsystem or pathway that their identifiers have in BiGG, VMH, KEGG or MetaCyc, so a group may be only a fragment of its pathway.

- L-Alanine + Glyoxylate <=> Glycine + Pyruvate in the cytosol. Alanine glyoxylate aminotransferase  irreversible (EC 2.6.1.44), encoded by WP_020519587.1.
- L-Serine + 5,6,7,8-Tetrahydrofolate <=> Glycine + H2O + 5,10-Methylenetetrahydrofolate in the cytosol. Glycine hydroxymethyltransferase, reversible (EC 2.1.2.1), encoded by WP_020523788.1 or WP_085952256.1.
- Acetyl-CoA + Glycine <=> L-2-Amino-3-oxobutanoate + CoA in the cytosol. Glycine C-acetyltransferase (EC 2.3.1.37), no gene assigned.
- NADP+ + D-Serine <=> 2-Aminomalonate semialdehyde + H+ + NADPH in the cytosol. D-serine dehydrogenase, encoded by WP_020520618.1.
- NADP+ + L-Serine <=> 2-Aminomalonate semialdehyde + H+ + NADPH in the cytosol. L-serine dehydrogenase (EC 1.1.1.276), encoded by WP_020520618.1 or WP_083929561.1.
- ATP + (R)-Glycerate => D-Glycerate 2-phosphate + ADP + H+ in the cytosol. Glycerate kinase (EC 2.7.1.31), encoded by WP_026208406.1.
- 3-Phospho-D-glycerate + NAD+ => 3-Phosphohydroxypyruvate + H+ + NADH in the cytosol. Phosphoglycerate dehydrogenase (EC 1.1.1.95), encoded by WP_020521875.1 or WP_020523297.1.
- 3-Phosphohydroxypyruvate + L-Glutamate => 2-Oxoglutarate + O-Phospho-L-serine in the cytosol. Phosphoserine transaminase (EC 2.6.1.52), encoded by WP_020525984.1.
- H2O + O-Phospho-L-serine => Phosphate + L-Serine in the cytosol. Phosphoserine phosphatase (L-serine) (EC 3.1.3.3), encoded by WP_083929438.1.
- L-Serine => Ammonium + Pyruvate in the cytosol. L-serine deaminase (EC 4.3.1.19), encoded by WP_020523789.1 or WP_020525976.1 or WP_026208218.1 or WP_083929386.1.

Genes: WP_020519587.1, WP_020520618.1, WP_020523788.1, WP_085952256.1, WP_026208406.1, WP_083929561.1, WP_020521875.1, WP_020523297.1, WP_020525984.1, WP_083929438.1, WP_020523789.1, WP_020525976.1, WP_026208218.1, WP_083929386.1

Subsystem: Glycine and Serine Metabolism